Benzoate degradation - Anaeromyxobacter paludicola
KEGG pathway apau00362
Organism: Anaeromyxobacter paludicola (Prokaryotes > Bacteria > Myxococcota > Anaeromyxobacter)
Genes are placed on KEGG's reference pathway by orthology. The organism may not use every step.
Class: Metabolism > Xenobiotics biodegradation and metabolism

Reactions
  4-Hydroxy-2-oxopentanoate => Acetaldehyde + Pyruvate. Acetaldehyde + Pyruvate <=> 4-Hydroxy-2-oxopentanoate (R00750, EC 4.1.3.39). Catalysed by 4-hydroxy 2-oxovalerate aldolase: AMPC_02820.
  Acetaldehyde <=> Acetyl-CoA. Acetaldehyde + CoA + NAD+ <=> Acetyl-CoA + NADH + H+ (R00228, EC 1.2.1.10). Catalysed by acetaldehyde dehydrogenase: mhpF (AMPC_02830).
  3-Oxoadipyl-CoA => Succinyl-CoA + Acetyl-CoA. Succinyl-CoA + Acetyl-CoA <=> CoA + 3-Oxoadipyl-CoA (R00829, EC 2.3.1.16). Catalysed by acetyl-CoA acyltransferase: AMPC_32240, fadI (AMPC_32650).
  2-Carboxy-2,5-dihydro-5-oxofuran-2-acetate <=> 2-Oxo-2,3-dihydrofuran-5-acetate. 2-Carboxy-2,5-dihydro-5-oxofuran-2-acetate <=> 2-Oxo-2,3-dihydrofuran-5-acetate + CO2 (R03470, EC 4.1.1.44). Catalysed by 4-carboxymuconolactone decarboxylase: AMPC_19670.
  Benzoyl-CoA => 2,3-Epoxy-2,3-dihydrobenzoyl-CoA. Benzoyl-CoA + NADPH + H+ + Oxygen <=> 2,3-Epoxy-2,3-dihydrobenzoyl-CoA + NADP+ + H2O (R09555, EC 1.14.13.208). Catalysed by benzoyl-CoA 2,3-epoxidase subunit B: AMPC_37390.
  2,3-Epoxy-2,3-dihydrobenzoyl-CoA => 3,4-Didehydroadipyl-CoA semialdehyde. 2,3-Epoxy-2,3-dihydrobenzoyl-CoA + 2 H2O <=> 3,4-Didehydroadipyl-CoA semialdehyde + Formate (R09556, EC 4.1.2.44). Catalysed by benzoyl-CoA-dihydrodiol lyase: AMPC_37380.
  3-Hydroxypimeloyl-CoA => 3-Oxopimeloyl-CoA. 3-Hydroxypimeloyl-CoA + NAD+ <=> 3-Oxopimeloyl-CoA + NADH + H+ (R05305, EC 1.1.1.35). Catalysed by 3-hydroxyacyl-CoA dehydrogenase / enoyl-CoA hydratase / 3-hydroxybutyryl-CoA epimerase: fadJ (AMPC_32660); 3-hydroxyacyl-CoA dehydrogenase: AMPC_32230.
  3-Oxopimeloyl-CoA => Glutaryl-CoA. 3-Oxopimeloyl-CoA + CoA <=> Glutaryl-CoA + Acetyl-CoA (R05586, EC 2.3.1.16). Catalysed by acetyl-CoA acyltransferase: AMPC_32240, fadI.
  Crotonoyl-CoA => (S)-3-Hydroxybutanoyl-CoA. (S)-3-Hydroxybutanoyl-CoA <=> Crotonoyl-CoA + H2O (R03026, EC 4.2.1.17). Catalysed by 3-hydroxyacyl-CoA dehydrogenase / enoyl-CoA hydratase / 3-hydroxybutyryl-CoA epimerase: fadJ.
  (S)-3-Hydroxybutanoyl-CoA => Acetoacetyl-CoA. (S)-3-Hydroxybutanoyl-CoA + NADP+ <=> Acetoacetyl-CoA + NADPH + H+ (R01976, EC 1.1.1.157). Catalysed by 3-hydroxybutyryl-CoA dehydrogenase: AMPC_07380, AMPC_39250.
  Acetoacetyl-CoA => Acetyl-CoA. 2 Acetyl-CoA <=> CoA + Acetoacetyl-CoA (R00238, EC 2.3.1.16, 2.3.1.9). Catalysed by acetyl-CoA C-acetyltransferase: AMPC_03680; acetyl-CoA acyltransferase: AMPC_32240, fadI.
